Organism: Ceuthmochares aereus. Proteins placed by automatic annotation (unreviewed entries).

Sub-pathway: protein N(6)-(lipoyl)lysine from lipoate
Step 2 of 2: lipoyl amidotransferase (EC 2.3.1.200). Genes: Lipt1 (CEUAER_R11200, A0A7L4KC66)
  N(6)-[(R)-lipoyl]-L-lysyl-[glycine-cleavage complex H protein] + L-lysyl-[lipoyl-carrier protein] = L-lysyl-[glycine-cleavage complex H protein] + N(6)-[(R)-lipoyl]-L-lysyl-[lipoyl-carrier protein] [RHEA:16413]
  (R)-lipoyl-5'-AMP + L-lysyl-[lipoyl-carrier protein] = N(6)-[(R)-lipoyl]-L-lysyl-[lipoyl-carrier protein] + AMP + 2 H(+) [RHEA:20473]

Pathway: protein lipoylation via exogenous pathway (protein modification) in Ceuthmochares aereus.
